One subsystem of EMBL GEMs Nostocales cyanobacterium HT 58 2, a genome-scale metabolic model of Nostocales cyanobacterium HT 58 2: 27 reactions and 28 genes.
The model file names no subsystems; reactions are grouped by the subsystem or pathway that their identifiers have in BiGG, VMH, KEGG or MetaCyc, so a group may be only a fragment of its pathway.

1. Carbamoyl-phosphate synthase (glutamine-hydrolysing), EC 6.3.5.5
   2 ATP + L-Glutamine + H2O + Bicarbonate -> 2 ADP + Carbamoyl phosphate + L-Glutamate + 2 H+ + Phosphate  (cytosol)
   Genes: WP_087542453.1 and WP_087542807.1

2. Ornithine carbamoyltransferase, EC 2.1.3.3
   Carbamoyl phosphate + Ornithine <-> L-Citrulline + H+ + Phosphate  (cytosol)
   Genes: WP_087543254.1

3. Argininosuccinate synthase, EC 6.3.4.5
   L-Aspartate + ATP + L-Citrulline -> AMP + N(omega)-(L-Arginino)succinate + H+ + Diphosphate  (cytosol)
   Genes: WP_087545114.1

4. Argininosuccinate lyase, EC 4.3.2.1
   N(omega)-(L-Arginino)succinate <-> L-Arginine + Fumarate  (cytosol)
   Genes: WP_087542656.1

5. Arginine decarboxylase, EC 4.1.1.19
   L-Arginine + H+ -> Agmatine + CO2  (cytosol)
   Genes: WP_087545210.1

6. Agmatinase, EC 3.5.3.11
   Agmatine + H2O -> Putrescine + Urea  (cytosol)
   Genes: WP_087542305.1

7. Putrescine Transaminase, EC 2.6.1.82
   2-Oxoglutarate + Putrescine -> 4-Aminobutanal + L-Glutamate  (cytosol)
   Genes: WP_087542450.1

8. Aminobutyraldehyde dehydrogenase, EC 1.2.1.3
   4-Aminobutanal + H2O + NAD+ -> 4-Aminobutanoate + 2 H+ + NADH  (cytosol)
   Genes: WP_087538986.1 or WP_087541563.1

9. 4-aminobutyrate transaminase, EC 2.6.1.19
   4-Aminobutanoate + 2-Oxoglutarate -> L-Glutamate + Succinic semialdehyde  (cytosol)
   Genes: WP_087538498.1 or WP_087542374.1 or WP_087542450.1

10. N-acetylglutamate synthase, EC 2.3.1.1
   Acetyl-CoA + L-Glutamate -> N-Acetyl-L-glutamate + CoA + H+  (cytosol)
   Genes: WP_087545934.1 or WP_087546179.1

11. Acetylglutamate kinase, EC 2.7.2.8
   N-Acetyl-L-glutamate + ATP -> N-Acetyl-L-glutamyl 5-phosphate + ADP  (cytosol)
   Genes: WP_087546470.1

12. N-acetyl-g-glutamyl-phosphate reductase, EC 1.2.1.38
   N-Acetyl-L-glutamate 5-semialdehyde + NADP+ + Phosphate <-> N-Acetyl-L-glutamyl 5-phosphate + H+ + NADPH  (cytosol)
   Genes: WP_087544506.1

13. Acetylornithine transaminase, EC 2.6.1.11
   N2-Acetyl-L-ornithine + 2-Oxoglutarate <-> N-Acetyl-L-glutamate 5-semialdehyde + L-Glutamate  (cytosol)
   Genes: WP_087542374.1 or WP_087542450.1

14. Glutamate 5-kinase, EC 2.7.2.11
   ATP + L-Glutamate -> ADP + L-Glutamate 5-phosphate  (cytosol)
   Genes: WP_087537696.1

15. Glutamate-5-semialdehyde dehydrogenase, EC 1.2.1.41
   L-Glutamate 5-phosphate + H+ + NADPH -> L-Glutamate 5-semialdehyde + NADP+ + Phosphate  (cytosol)
   Genes: WP_087541601.1 or WP_087543408.1

16. L-glutamate 5-semialdehyde dehydratase (spontaneous)
   L-Glutamate 5-semialdehyde -> 1-Pyrroline-5-carboxylate + H+ + H2O  (cytosol)
   Genes: none (spontaneous)

17. 1-pyrroline-5-carboxylate dehydrogenase, EC 1.5.1.12
   1-Pyrroline-5-carboxylate + 2 H2O + NAD+ -> L-Glutamate + H+ + NADH  (cytosol)
   Genes: WP_087538955.1

18. 2-keto-4-methylthiobutyrate transamination, EC 2.6.1.5, 2.6.1.57
   L-Glutamate + 2-keto-4-methylthiobutyrate -> 2-Oxoglutarate + L-Methionine  (cytosol)
   Genes: WP_087542206.1

19. Ornithine transaminase, EC 2.6.1.13
   2-Oxoglutarate + Ornithine -> L-Glutamate + L-Glutamate 5-semialdehyde  (cytosol)
   Genes: WP_087546194.1

20. Pyrroline-5-carboxylate reductase, EC 1.5.1.2
   1-Pyrroline-5-carboxylate + 2 H+ + NADPH -> NADP+ + L-Proline  (cytosol)
   Genes: WP_087542486.1 or WP_087542937.1

21. Proline dehydrogenase, EC 1.5.99.8
   FAD + L-Proline -> 1-Pyrroline-5-carboxylate + FADH2 + H+  (cytosol)
   Genes: WP_087538955.1

22. Pyrroline-5-carboxylate reductase(nadh), EC 1.5.99.8
   1-Pyrroline-5-carboxylate + 2 H+ + NADH -> NAD+ + L-Proline  (cytosol)
   Genes: WP_087542937.1

23. Succinate-semialdehyde dehydrogenase (NADP), EC 1.2.1.79
   H2O + NADP+ + Succinic semialdehyde -> 2 H+ + NADPH + Succinate  (cytosol)
   Genes: WP_087539556.1 or WP_087541767.1

24. 5-methylthioribose kinase, EC 2.7.1.100
   5-Methylthio-D-ribose + ATP -> ADP + H+ + 5-Methylthio-5-deoxy-D-ribose 1-phosphate  (cytosol)

25. 5-methylthioribose-1-phosphate isomerase, EC 5.3.1.23
   5-Methylthio-5-deoxy-D-ribose 1-phosphate <-> 5-Methylthio-5-deoxy-D-ribulose 1-phosphate  (cytosol)
   Genes: WP_087546418.1

26. 5-Methylthio-5-deoxy-D-ribulose 1-phosphate dehydratase, EC 4.2.1.109
   5-Methylthio-5-deoxy-D-ribulose 1-phosphate -> H2O + 2,3-diketo-5-methylthio-1-phosphopentane  (cytosol)
   Genes: WP_087538122.1

27. 2,3-diketo-5-methylthio-1-phosphopentane degradation reaction
   3 H2O + 2 NAD+ + 2,3-diketo-5-methylthio-1-phosphopentane -> Formate + 4 H+ + 2 NADH + Phosphate + 2-keto-4-methylthiobutyrate  (cytosol)

Genes: WP_087538498.1, WP_087542374.1, WP_087542450.1, WP_087538986.1, WP_087541563.1, WP_087546470.1, WP_087545934.1, WP_087546179.1, WP_087542305.1, WP_087544506.1, WP_087545210.1, WP_087542656.1, WP_087545114.1, WP_087542453.1, WP_087542807.1, WP_087541601.1, WP_087543408.1, WP_087537696.1, WP_087538122.1, WP_087546418.1, WP_087543254.1, WP_087546194.1, WP_087538955.1, WP_087542486.1, WP_087542937.1, WP_087539556.1, WP_087541767.1, WP_087542206.1

Subsystem: Arginine and proline metabolism